Organism: Candidatus Criblamydia sequanensis CRIB-18. Proteins placed by automatic annotation (unreviewed entries).

Member: D-alanine--D-alanine ligase (EC 6.3.2.4). Genes: ddlA (CSEC_2254, A0A090D2Y3)
  2 D-alanine + ATP = D-alanyl-D-alanine + ADP + phosphate + H(+) [RHEA:11224]
Member: UDP-N-acetylmuramate dehydrogenase (EC 1.3.1.98). Genes: murB (CSEC_1105, A0A090CZ20)
  UDP-N-acetyl-alpha-D-muramate + NADP(+) = UDP-N-acetyl-3-O-(1-carboxyvinyl)-alpha-D-glucosamine + NADPH + H(+) [RHEA:12248]
Member: glutamate racemase (EC 5.1.1.3). Genes: murI (CSEC_1793, A0A090CZN1)
  L-glutamate = D-glutamate [RHEA:12813]
Member: UDP-N-acetylmuramoyl-L-alanine--D-glutamate ligase (EC 6.3.2.9). Genes: murD (CSEC_2268, A0A090E387)
  UDP-N-acetyl-alpha-D-muramoyl-L-alanine + D-glutamate + ATP = UDP-N-acetyl-alpha-D-muramoyl-L-alanyl-D-glutamate + ADP + phosphate + H(+) [RHEA:16429]
Member: UDP-N-acetylglucosamine 1-carboxyvinyltransferase (EC 2.5.1.7). Genes: murA (CSEC_1975, A0A090D011)
  phosphoenolpyruvate + UDP-N-acetyl-alpha-D-glucosamine = UDP-N-acetyl-3-O-(1-carboxyvinyl)-alpha-D-glucosamine + phosphate [RHEA:18681]
Member: UDP-N-acetylmuramate--L-alanine ligase (EC 6.3.2.8). Genes: murC (CSEC_2260, A0A090D117)
  UDP-N-acetyl-alpha-D-muramate + L-alanine + ATP = UDP-N-acetyl-alpha-D-muramoyl-L-alanine + ADP + phosphate + H(+) [RHEA:23372]
Member: UDP-N-acetylmuramoyl-L-alanyl-D-glutamate--2,6-diaminopimelate ligase (EC 6.3.2.13). Genes: murE (CSEC_1864, A0A090D059)
  UDP-N-acetyl-alpha-D-muramoyl-L-alanyl-D-glutamate + meso-2,6-diaminopimelate + ATP = UDP-N-acetyl-alpha-D-muramoyl-L-alanyl-gamma-D-glutamyl-meso-2,6-diaminopimelate + ADP + phosphate + H(+) [RHEA:23676]
Member: phospho-N-acetylmuramoyl-pentapeptide-transferase (EC 2.7.8.13). Genes: mraY (CSEC_2269, A0A090D2Y7)
  UDP-N-acetyl-alpha-D-muramoyl-L-alanyl-gamma-D-glutamyl-meso-2,6-diaminopimeloyl-D-alanyl-D-alanine + di-trans,octa-cis-undecaprenyl phosphate = di-trans,octa-cis-undecaprenyl diphospho-N-acetyl-alpha-D-muramoyl-L-alanyl-D-glutamyl-meso-2,6-diaminopimeloyl-D-alanyl-D-alanine + UMP [RHEA:28386]
Member: undecaprenyldiphospho-muramoylpentapeptide beta-N-acetylglucosaminyltransferase (EC 2.4.1.227). Genes: murG (CSEC_2261, A0A090D0K0)
  di-trans,octa-cis-undecaprenyl diphospho-N-acetyl-alpha-D-muramoyl-L-alanyl-D-glutamyl-meso-2,6-diaminopimeloyl-D-alanyl-D-alanine + UDP-N-acetyl-alpha-D-glucosamine = di-trans,octa-cis-undecaprenyl diphospho-[N-acetyl-alpha-D-glucosaminyl-(1->4)]-N-acetyl-alpha-D-muramoyl-L-alanyl-D-glutamyl-meso-2,6-diaminopimeloyl-D-alanyl-D-alanine + UDP + H(+) [RHEA:31227]
Other members. Genes: CSEC_0889 (A0A090CYM3), mviN (CSEC_0149, A0A090DVH4)

Pathway: peptidoglycan biosynthesis (cell wall biogenesis) in Candidatus Criblamydia sequanensis CRIB-18.
